# Carbapenem biosynthesis - Synechocystis sp. PCC 6803
KEGG pathway syz00332
Organism: Synechocystis sp. PCC 6803 (Prokaryotes > Bacteria > Cyanobacteriota > Synechocystis)
Projected from a reference pathway through KEGG orthologs, so not all of it need apply to this organism.
Class: Metabolism > Biosynthesis of other secondary metabolites

[Reactions]
L-Glutamate => L-Glutamyl 5-phosphate. ATP + L-Glutamate <=> ADP + L-Glutamyl 5-phosphate (R00239, EC 2.7.2.11). Catalysed by glutamate 5-kinase: proB (MYO_15260).
L-Glutamyl 5-phosphate => L-Glutamate 5-semialdehyde. L-Glutamate 5-semialdehyde + Orthophosphate + NADP+ <=> L-Glutamyl 5-phosphate + NADPH + H+ (R03313, EC 1.2.1.41). Catalysed by glutamate-5-semialdehyde dehydrogenase: proA (MYO_123670), proA (MYO_124610).
